One subsystem of phaeogem Hapterophycus canaliculatus MALE, a genome-scale metabolic model of Hapterophycus canaliculatus: 6 reactions and 11 genes.

reaction | equation | compartment | EC | gene rule | PMID
Adenosine aminohydrolase | adenosine + H2O + H+ => inosine + ammonium | cytosol | - | (H_canaliculatus_M_contigs2654_2_1) or (H_canaliculatus_M_contigs11657_2_1) or (H_canaliculatus_M_contigs14868_1_1) or (H_canaliculatus_M_contigs9173_1_1) or (H_canaliculatus_M_contigs20923_1_1) or (H_canaliculatus_M_contigs25237_1_1) | -
inosine:orthophosphate ribosyltransferase | inosine + phosphate <=> hypoxanthine + α-D-ribose-1-phosphate | cytosol | - | H_canaliculatus_M_contigs70233_1_1 | -
Adenosine:orthophosphate ribosyltransferase | adenosine + phosphate <=> adenine + α-D-ribose-1-phosphate | cytosol | - | H_canaliculatus_M_contigs70233_1_1 | -
D-Ribose 1,5-phosphomutase | α-D-ribose-1-phosphate <=> D-ribose 5-phosphate | cytosol | - | (H_canaliculatus_M_contigs32088_1_1 and H_canaliculatus_M_contigs57639_1_1 and H_canaliculatus_M_contigs40547_1_1 and H_canaliculatus_M_contigs14832_1_1) or (H_canaliculatus_M_contigs32088_1_1 and H_canaliculatus_M_contigs14832_1_1) or (H_canaliculatus_M_contigs32088_1_1) or (H_canaliculatus_M_contigs14832_1_1) or (H_canaliculatus_M_contigs40547_1_1) | -
guanosine:orthophosphate ribosyltransferase | phosphate + guanosine <=> guanine + α-D-ribose-1-phosphate | cytosol | - | H_canaliculatus_M_contigs70233_1_1 | -
Xanthosine:orthophosphate ribosyltransferase | xanthosine + phosphate <=> xanthine + α-D-ribose-1-phosphate | cytosol | - | H_canaliculatus_M_contigs70233_1_1 | -

Genes: H_canaliculatus_M_contigs2654_2_1, H_canaliculatus_M_contigs11657_2_1, H_canaliculatus_M_contigs14868_1_1, H_canaliculatus_M_contigs9173_1_1, H_canaliculatus_M_contigs20923_1_1, H_canaliculatus_M_contigs25237_1_1, H_canaliculatus_M_contigs70233_1_1, H_canaliculatus_M_contigs32088_1_1, H_canaliculatus_M_contigs57639_1_1, H_canaliculatus_M_contigs40547_1_1, H_canaliculatus_M_contigs14832_1_1

Subsystem: purine ribonucleosides degradation